7-cyano-7-deazaguanine biosynthesis in Aureimonas pseudogalii

Class: Purine metabolism. Proteins placed by automatic annotation (unreviewed entries).

Member: 6-carboxytetrahydropterin synthase (EC 4.1.2.50). Genes: GGR04_001584 (A0A7W6EAJ1)
  7,8-dihydroneopterin 3'-triphosphate + H2O = 6-carboxy-5,6,7,8-tetrahydropterin + triphosphate + acetaldehyde + 2 H(+) [RHEA:27966]
Member: 7-carboxy-7-deazaguanine synthase (EC 4.3.99.3). Genes: queE (GGR04_001585, A0A7W6EBE3)
  6-carboxy-5,6,7,8-tetrahydropterin + H(+) = 7-carboxy-7-carbaguanine + NH4(+) [RHEA:27974]
Member: 7-cyano-7-deazaguanine synthase (EC 6.3.4.20). Genes: queC (GGR04_001583, A0A7W6EAI7)
  7-carboxy-7-carbaguanine + NH4(+) + 2 ATP = 7-cyano-7-carbaguanine + 2 AMP + 2 diphosphate + 2 H(+) [RHEA:27982]
